CDP-diacylglycerol biosynthesis in Cucurbita maxima

Class: Phospholipid metabolism. Proteins placed by automatic annotation (unreviewed entries).

Sub-pathway: CDP-diacylglycerol from sn-glycerol 3-phosphate
Step 1 of 3: glycerol-3-phosphate 1-O-acyltransferase (EC 2.3.1.15). Genes: LOC111466839 (A0A6J1HTX9), LOC111491142 (A0A6J1JZM1)
  sn-glycerol 3-phosphate + an acyl-CoA = a 1-acyl-sn-glycero-3-phosphate + CoA [RHEA:15325]
Step 2 of 3: 1-acylglycerol-3-phosphate O-acyltransferase (EC 2.3.1.51). Genes: LOC111467086 (A0A6J1HV27), LOC111481661 (A0A6J1J0V5), LOC111486054 (A0A6J1JNF9), LOC111492287 (A0A6J1K4Q5), LOC111492656 (A0A6J1K8I7), LOC111496560 (A0A6J1KQ03)
  a 1-acyl-sn-glycero-3-phosphate + an acyl-CoA = a 1,2-diacyl-sn-glycero-3-phosphate + CoA [RHEA:19709]
Step 3 of 3: phosphatidate cytidylyltransferase (EC 2.7.7.41). Genes: LOC111477920 (A0A6J1IKN3), LOC111490544 (A0A6J1K6I9), LOC111495668 (A0A6J1KJ12), LOC111497283 (A0A6J1KSU4), LOC111499269 (A0A6J1KW88)
  a 1,2-diacyl-sn-glycero-3-phosphate + CTP + H(+) = a CDP-1,2-diacyl-sn-glycerol + diphosphate [RHEA:16229]

Not placed at a step:
Other members. Genes: LOC111497050 (A0A6J1KP94)
